ecModel_batch_improved (Yeast-Species-GEMs, ec_Dekkera_bruxellensis_GEM): Alanine, aspartate and glutamate metabolism
Organism: Brettanomyces bruxellensis
42 reactions and 23 genes.

reaction | equation | compartment | EC | gene rule | PMID
r_0151: adenylosuccinate lyase (AICAR) | 5'-phosphoribosyl-4-(N-succinocarboxamide)-5-aminoimidazole → AICAR + fumarate | cytoplasm | 4.3.2.2 | Dekkera_bruxellensis@Seq_4651 | -
r_0152_REV: adenylosuccinate lyase (reversible) | AMP + fumarate → adenylo-succinate | cytoplasm | 4.3.2.2 | Dekkera_bruxellensis@Seq_4651 | -
r_0152: adenylosuccinate lyase | adenylo-succinate → AMP + fumarate | cytoplasm | 4.3.2.2 | Dekkera_bruxellensis@Seq_4651 | -
r_0207_REV: argininosuccinate lyase (reversible) | fumarate + L-arginine → (N(omega)-L-arginino)succinic acid | cytoplasm | 4.3.2.1 | ARG4 [A0A3F2Y875_DEKBR] | -
r_0207: argininosuccinate lyase | (N(omega)-L-arginino)succinic acid → fumarate + L-arginine | cytoplasm | 4.3.2.1 | ARG4 [A0A3F2Y875_DEKBR] | -
r_0208_REV: argininosuccinate synthase (reversible) | (N(omega)-L-arginino)succinic acid + AMP + diphosphate + H+ → ATP + L-aspartate + L-citrulline | cytoplasm | 6.3.4.5 | A0A3F2Y6D1_DEKBR | -
r_0208: argininosuccinate synthase | ATP + L-aspartate + L-citrulline → (N(omega)-L-arginino)succinic acid + AMP + diphosphate + H+ | cytoplasm | 6.3.4.5 | A0A3F2Y6D1_DEKBR | -
r_0211: asparagine synthase (glutamine-hydrolysing) | ATP + H2O + L-aspartate + L-glutamine → AMP + diphosphate + H+ + L-asparagine + L-glutamate | cytoplasm | 6.3.5.4 | A0A3F2Y0U6_DEKBR | -
r_0470: glutamate dehydrogenase (NAD) | H2O + L-glutamate + NAD → 2-oxoglutarate + ammonium + H+ + NADH | cytoplasm | 1.4.1.2 | A0A3F2Y336_DEKBR | -
r_0068: 4-aminobutyrate transaminase | 2-oxoglutarate + gamma-aminobutyrate → L-glutamate + succinic semialdehyde | cytoplasm | 2.6.1.19 | Dekkera_bruxellensis@Seq_1469 or A0A3F2XZP9_DEKBR | -
r_0469No1: glutamate decarboxylase (No1) | H+ + L-glutamate + 4.6874e-06 prot_A0A3F2Y8I8 → carbon dioxide + gamma-aminobutyrate | cytoplasm | - | A0A3F2Y8I8_DEKBR | -
r_0476No1: glutamine synthetase (No1) | ammonium + ATP + L-glutamate + 5.2709e-06 prot_A0A3F2Y5F6 → ADP + H+ + L-glutamine + phosphate | cytoplasm | - | A0A3F2Y5F6_DEKBR | -
r_0250: carbamoyl-phosphate synthase (glutamine-hydrolysing) | 2 ATP + bicarbonate + H2O + L-glutamine → 2 ADP + carbamoyl phosphate + 2 H+ + L-glutamate + phosphate | cytoplasm | 2.1.3.2, 6.3.5.5 | (A0A3F2Y751_DEKBR and A0A3F2Y4V0_DEKBR) or (A0A3F2Y0Z6_DEKBR and A0A3F2Y4V0_DEKBR) | -
r_0214: aspartate carbamoyltransferase | carbamoyl phosphate + L-aspartate → H+ + N-carbamoyl-L-aspartate + phosphate | cytoplasm | 2.1.3.2, 6.3.5.5 | A0A3F2Y751_DEKBR or A0A3F2Y0Z6_DEKBR | -
arm_r_0216_REV: aspartate transaminase (reversible) (arm) | L-glutamate + oxaloacetate → pmet_r_0216_REV | cytoplasm | - | A0A3F2Y338_DEKBR or A0A3F2XY64_DEKBR | -
r_0216_REVNo1: aspartate transaminase (reversible) (No1) | 4.1459e-07 prot_A0A3F2Y338 + pmet_r_0216_REV → 2-oxoglutarate + L-aspartate | cytoplasm | - | A0A3F2Y338_DEKBR | -
r_0471: glutamate dehydrogenase (NADP) | 2-oxoglutarate + ammonium + H+ + NADPH → H2O + L-glutamate + NADP(+) | cytoplasm | 1.4.1.4 | A0A3F2Y202_DEKBR | -
r_1023No1: succinate-semialdehyde dehydrogenase (NADP) (No1) | H2O + NADP(+) + succinic semialdehyde + 1.2291e-05 prot_A0A3F2Y924 → 2 H+ + NADPH + succinate | cytoplasm | - | A0A3F2Y924_DEKBR | -
r_0472: glutamate synthase (NADH2) | 2-oxoglutarate + H+ + L-glutamine + NADH → 2 L-glutamate + NAD | cytoplasm | 1.4.1.14 | A0A3F2Y2L1_DEKBR | -
arm_r_0216: aspartate transaminase (arm) | 2-oxoglutarate + L-aspartate → pmet_r_0216 | cytoplasm | - | A0A3F2Y338_DEKBR or A0A3F2XY64_DEKBR | -
r_0216No1: aspartate transaminase (No1) | pmet_r_0216 + 5.2411e-07 prot_A0A3F2Y338 → L-glutamate + oxaloacetate | cytoplasm | - | A0A3F2Y338_DEKBR | -
r_0216No2: aspartate transaminase (No2) | pmet_r_0216 + 5.2411e-07 prot_A0A3F2XY64 → L-glutamate + oxaloacetate | cytoplasm | - | A0A3F2XY64_DEKBR | -
r_0681No1: L-erythro-4-hydroxyglutamate:2-oxoglutarate aminotransferase (No1) | 2-oxoglutarate + erythro-4-hydroxy-L-glutamic acid + 8.6266e-07 prot_A0A3F2Y338 → 4-hydroxy-2-oxoglutarate + L-glutamate | cytoplasm | - | A0A3F2Y338_DEKBR | -
r_0153No1: adenylosuccinate synthase (No1) | GTP + IMP + L-aspartate + 5.0505e-05 prot_A0A3F2Y5R6 → adenylo-succinate + GDP + 2 H+ + phosphate | cytoplasm | - | A0A3F2Y5R6_DEKBR | -
r_0216_REVNo2: aspartate transaminase (reversible) (No2) | 4.1459e-07 prot_A0A3F2XY64 + pmet_r_0216_REV → 2-oxoglutarate + L-aspartate | cytoplasm | - | A0A3F2XY64_DEKBR | -
r_0477: glutamine-fructose-6-phosphate transaminase | D-fructose 6-phosphate + L-glutamine → alpha-D-glucosamine 6-phosphate + L-glutamate | cytoplasm | 2.6.1.16 | A0A3F2Y249_DEKBR | -
r_0915No1: phosphoribosylpyrophosphate amidotransferase (No1) | H2O + L-glutamine + PRPP + 1.3355e-07 prot_A0A3F2Y857 → 5-phosphoribosylamine + diphosphate + L-glutamate | cytoplasm | - | A0A3F2Y857_DEKBR | -
r_0156: alanine glyoxylate aminotransferase | glyoxylate + L-alanine → L-glycine + pyruvate | cytoplasm | 2.6.1.44 | A0A3F2Y1U9_DEKBR | -
r_0674: L-alanine transaminase | 2-oxoglutarate + L-alanine → L-glutamate + pyruvate | mitochondrion | 2.6.1.2 | A0A3F2Y8C3_DEKBR | -
r_0674_REV: L-alanine transaminase (reversible) | L-glutamate + pyruvate → 2-oxoglutarate + L-alanine | mitochondrion | 2.6.1.2 | A0A3F2Y8C3_DEKBR | -
r_0682No1: L-erythro-4-hydroxyglutamate:2-oxoglutarate aminotransferase (No1) | 2-oxoglutarate [mitochondrion] + erythro-4-hydroxy-L-glutamic acid [mitochondrion] + 8.6266e-07 prot_A0A3F2XY64 [cytoplasm] → 4-hydroxy-2-oxoglutarate [mitochondrion] + L-glutamate [mitochondrion] | several | - | A0A3F2XY64_DEKBR | -
r_0217No1: aspartate transaminase (No1) | L-glutamate [mitochondrion] + oxaloacetate [mitochondrion] + 4.1459e-07 prot_A0A3F2XY64 [cytoplasm] → 2-oxoglutarate [mitochondrion] + L-aspartate [mitochondrion] | several | - | A0A3F2XY64_DEKBR | -
r_0012_REVNo1: 1-pyrroline-5-carboxylate dehydrogenase (reversible) (No1) | H+ [mitochondrion] + L-glutamate [mitochondrion] + NADH [mitochondrion] + 1.1111e-05 prot_A0A3F2Y913 [cytoplasm] → 1-pyrroline-5-carboxylate [mitochondrion] + 2 H2O [mitochondrion] + NAD [mitochondrion] | several | - | A0A3F2Y913_DEKBR | -
r_0012No1: 1-pyrroline-5-carboxylate dehydrogenase (No1) | 1-pyrroline-5-carboxylate [mitochondrion] + 2 H2O [mitochondrion] + NAD [mitochondrion] + 1.1111e-05 prot_A0A3F2Y913 [cytoplasm] → H+ [mitochondrion] + L-glutamate [mitochondrion] + NADH [mitochondrion] | several | - | A0A3F2Y913_DEKBR | -
r_0218No1: aspartate transaminase (No1) | 2-oxoglutarate [peroxisome] + L-aspartate [peroxisome] + 5.2411e-07 prot_A0A3F2Y338 [cytoplasm] → L-glutamate [peroxisome] + oxaloacetate [peroxisome] | several | - | A0A3F2Y338_DEKBR | -
r_1065No1: tyrosine transaminase (No1) | 3-(4-hydroxyphenyl)pyruvate [peroxisome] + L-glutamate [peroxisome] + 4.1459e-07 prot_A0A3F2Y338 [cytoplasm] → 2-oxoglutarate [peroxisome] + L-tyrosine [peroxisome] | several | - | A0A3F2Y338_DEKBR | -
r_0683No1: L-erythro-4-hydroxyglutamate:2-oxoglutarate aminotransferase (No1) | 2-oxoglutarate [peroxisome] + erythro-4-hydroxy-L-glutamic acid [peroxisome] + 8.6266e-07 prot_A0A3F2Y338 [cytoplasm] → 4-hydroxy-2-oxoglutarate [peroxisome] + L-glutamate [peroxisome] | several | - | A0A3F2Y338_DEKBR | -
r_0218_REVNo1: aspartate transaminase (reversible) (No1) | L-glutamate [peroxisome] + oxaloacetate [peroxisome] + 4.1459e-07 prot_A0A3F2Y338 [cytoplasm] → 2-oxoglutarate [peroxisome] + L-aspartate [peroxisome] | several | - | A0A3F2Y338_DEKBR | -
r_0672No1: L-1-pyrroline-3-hydroxy-5-carboxylate dehydrogenase (No1) | 1-pyrroline-3-hydroxy-5-carboxylic acid [mitochondrion] + 2 H2O [mitochondrion] + NAD [mitochondrion] + 1.1111e-05 prot_A0A3F2Y913 [cytoplasm] → erythro-4-hydroxy-L-glutamic acid [mitochondrion] + H+ [mitochondrion] + NADH [mitochondrion] | several | - | A0A3F2Y913_DEKBR | -
r_0672_REVNo1: L-1-pyrroline-3-hydroxy-5-carboxylate dehydrogenase (reversible) (No1) | erythro-4-hydroxy-L-glutamic acid [mitochondrion] + H+ [mitochondrion] + NADH [mitochondrion] + 1.1111e-05 prot_A0A3F2Y913 [cytoplasm] → 1-pyrroline-3-hydroxy-5-carboxylic acid [mitochondrion] + 2 H2O [mitochondrion] + NAD [mitochondrion] | several | - | A0A3F2Y913_DEKBR | -
r_0673_REVNo1: L-4-hydroxyglutamate semialdehyde dehydrogenase (reversible) (No1) | erythro-4-hydroxy-L-glutamic acid [mitochondrion] + 2 H+ [mitochondrion] + NADH [mitochondrion] + 1.1111e-05 prot_A0A3F2Y913 [cytoplasm] → H2O [mitochondrion] + L-4-hydroxyglutamic semialdehyde [mitochondrion] + NAD [mitochondrion] | several | - | A0A3F2Y913_DEKBR | -
r_0673No1: L-4-hydroxyglutamate semialdehyde dehydrogenase (No1) | H2O [mitochondrion] + L-4-hydroxyglutamic semialdehyde [mitochondrion] + NAD [mitochondrion] + 1.1111e-05 prot_A0A3F2Y913 [cytoplasm] → erythro-4-hydroxy-L-glutamic acid [mitochondrion] + 2 H+ [mitochondrion] + NADH [mitochondrion] | several | - | A0A3F2Y913_DEKBR | -